NAD(+) biosynthesis in Fusarium austroafricanum

Class: Cofactor biosynthesis. Proteins placed by automatic annotation (unreviewed entries).

Sub-pathway: NAD(+) from nicotinamide D-ribonucleotide
Step 1 of 1: nicotinamide-nucleotide adenylyltransferase (EC 2.7.7.1). Genes: F53441_13876 (A0A8H4JM13)
  beta-nicotinamide D-ribonucleotide + ATP + H(+) = diphosphate + NAD(+) [RHEA:21360]

Sub-pathway: nicotinate D-ribonucleotide from nicotinate
Step 1 of 1: nicotinate phosphoribosyltransferase (EC 6.3.4.21). Genes: F53441_7919 (A0A8H4NUY9)
  5-phospho-alpha-D-ribose 1-diphosphate + nicotinate + ATP + H2O = nicotinate beta-D-ribonucleotide + ADP + phosphate + diphosphate [RHEA:36163]

Sub-pathway: quinolinate from L-kynurenine
Step 1 of 3: kynurenine 3-monooxygenase (EC 1.14.13.9). Genes: BNA4 (F53441_11014, A0A8H4NRH6)
  L-kynurenine + NADPH + O2 + H(+) = 3-hydroxy-L-kynurenine + NADP(+) + H2O [RHEA:20545]
Step 2 of 3: kynureninase (EC 3.7.1.3). Genes: BNA5 (F53441_5611, A0A8H4NXI3)
  L-kynurenine + H2O = anthranilate + L-alanine + H(+) [RHEA:16813]
  3-hydroxy-L-kynurenine + H2O = 3-hydroxyanthranilate + L-alanine + H(+) [RHEA:25143]
Step 2 of 3: kynureninase (EC 3.7.1.3). Genes: BNA5 (F53441_2801, A0A8H4KSZ4)
  3-hydroxy-L-kynurenine + H2O = 3-hydroxyanthranilate + L-alanine + H(+) [RHEA:25143]
  L-kynurenine + H2O = anthranilate + L-alanine + H(+) [RHEA:16813]
Step 3 of 3: 3-hydroxyanthranilate 3,4-dioxygenase (EC 1.13.11.6). Genes: BNA1 (F53441_2478, A0A8H4KTV0)
  3-hydroxyanthranilate + O2 = (2Z,4Z)-2-amino-3-carboxymuconate 6-semialdehyde [RHEA:17953]

Sub-pathway: nicotinate D-ribonucleotide from quinolinate
Step 1 of 1: nicotinate-nucleotide diphosphorylase (carboxylating) (EC 2.4.2.19). Genes: F53441_11266 (A0A8H4K683)
  nicotinate beta-D-ribonucleotide + CO2 + diphosphate = quinolinate + 5-phospho-alpha-D-ribose 1-diphosphate + 2 H(+) [RHEA:12733]

Sub-pathway: deamido-NAD(+) from nicotinate D-ribonucleotide
Step 1 of 1: nicotinate-nucleotide adenylyltransferase (EC 2.7.7.18); nicotinamide-nucleotide adenylyltransferase (EC 2.7.7.1). Genes: F53441_9099 (A0A8H4KCL4)
  nicotinate beta-D-ribonucleotide + ATP + H(+) = deamido-NAD(+) + diphosphate [RHEA:22860]
  beta-nicotinamide D-ribonucleotide + ATP + H(+) = diphosphate + NAD(+) [RHEA:21360]

Sub-pathway: NAD(+) from deamido-NAD(+) (L-Gln route)
Step 1 of 1: NAD(+) synthase (glutamine-hydrolyzing) (EC 6.3.5.1). Genes: F53441_14622 (A0A8H4JBU9)
  deamido-NAD(+) + L-glutamine + ATP + H2O = L-glutamate + AMP + diphosphate + NAD(+) + H(+) [RHEA:24384]
